(3E)-4,8-dimethylnona-1,3,7-triene biosynthesis I

Organism: Zea mays HP301
Source: MaizeGDB_E2P2_HP301 E2P2 pathway table (computationally predicted pathway/genome database)

Identifier: PWY-5434
Synonyms: nerolidol biosynthesis; 4,8-dimethyl-1,3(E),7-nonatriene biosynthesis; DMNT biosynthesis
Pathway class: (3E)-4,8-dimethylnona-1,3,7-triene biosynthesis
Linked pathways: (2E,6E)-farnesyl diphosphate -> trans, trans-farnesyl diphosphate biosynthesis
Evidence in the reference record: experimental
References: PMID 12481088, 10805454, 16580034, 10482672, 11607499, 15796607

Summary (from the reference record of this pathway):
General Background The two acyclic homoterpenes (3E)-4,8-dimethylnona-1,3,7-triene (DMNT) and 4,8,12-trimethyl-1,3,7,11-tridecatetraene (TMTT) are widespread constituents of flower fragrances. These homoterpenes are released from the foliage of many plant species following herbivore damage. These compounds are part of the arsenal used in plant tritrophic 'indirect defense', which uses the volatile compounds to attract predators of the herbivores and help them locate their prey so that they do less damage to the host plants [PMID 10517823, 16723271]. It has been suggested that DMNT might be stored as a β-glucoside of its sesquiterpenoid precursor (3S,6E)-nerolidol and is cleaved by a β-glucosidase contained in the regurgitant of the feeding insect. DMNT would then be generated by an oxidative degradation as exemplified in this pathway. Synthesis of sesquiterpenes occurs in the cytosol, however, several studies have shown that the isoprene units of DMNT originate both from the cytosolic mevalonate pathway I and the plastidic methylerythritol phosphate pathway [PMID 15796607, 16580034]. About This Pathway The FPP isoprenoid precursor to this pathway is first acted on by a terpene synthase to form nerolidol. Two different enantiomers may be formed. Different plant species have been observed to contain one or both of these enantiomers (see refs in ) and plant enzymes that produce both the R-enantiomer [PMID 12481088] and the S-enantiomer [PMID 10805454, 10482672] have been experimentally identified. The next step in the pathway is an oxidative degradation. This was long hypothesized to occur through the activity of a cytochrome p450 monooxygenase, but experimental proof was lacking until an Arabidopsis p450 enzyme, CYP82G1, was discovered that can catalyze the formation of DMNT from (3S,6E)-nerolidol when expressed in yeast [PMID 21088219]. CYP82G1 is unlikely to perform this function in planta because Arabidopsis thaliana col does not appear to have a nerolidol synthase. However, several potential orthologs of this enzyme in DMNT-producing species may be good candidates to test for DMNT synthase activty. For example, poplar produces DMNT [PMID 14756770] and has a member of the CYP82 family of enzymes, CYP82L2 with 53% amino acid identity to CYP82G1[PMID 21088219]. Although CYP82G1 acted on the (3S,6E)-nerolidol and a number of other plant species, such as Phaseolus lunatus (lima bean), exclusively act on the S-enantiomer, a broad survey of plants revealed that there are examples of species where both enantiomers can be used. And a direct test revealed that the R-enantiomer can be taken up and used by maize to produce DMNT [PMID 12481088]. Although there is now firm evidence that a cytochrome p450 enzyme can catalyze the formation of DMNT the exact mechanism of enzyme action is still being investigated. For instance, it is possible that CYP82G1 may promote the direct transformation of (3S,6E)-nerolidol to DMNT with the concomittant release of but-1-en-3-one as depicted in this pathway diagram. However, this reaction is labeled a "hypothetical" because this has not been experimentally verified. Interestingly, the formation of but-1-en-3-one has not been detected in reactions using an analogous compound TMTT when CYP82G1 is expressed in yeast (see TMTT biosynthesis)[PMID 21088219]. The authors state that but-1-en-3-one may not be detected because of its high chemical reactivity. However, it is also possible that a two-step conversion may occur that includes the formation of intermediate C-13 compound (E)-geranylacetone. This compound has been detected to exist in numerous plant species such as apple and Eucalyptus falcata [PMID 20860027, 20658674]. Several researchers have examined this (3S,6E)-nerolidol to DMNT chemical conversion in different plants ( and see refs in [PMID 21088219]), but further work will be required to clarify the exact manner in which the final step of this pathway is executed.

Reaction steps:
1. (2E,6E)-farnesyl diphosphate + H2O => (3S,6E)-nerolidol + diphosphate (EC 4.2.3.48; RXN-8616)
   enzyme: (3S,6E)-nerolidol synthase, encoded by Zm00027ab212260, Zm00027ab212290, Zm00027ab212300, Zm00027ab234410, Zm00027ab234440
2. H+ + (3S,6E)-nerolidol + NADPH + dioxygen => (3E)-4,8-dimethylnona-1,3,7-triene + but-1-en-3-one + NADP+ + 2 H2O (EC 1.14.13; RXN-11911)
   no enzyme is linked to this step in the database
3. (2E,6E)-farnesyl diphosphate + H2O => (3R,6E)-nerolidol + diphosphate (EC 4.2.3.49; RXN-11575)
   no enzyme is linked to this step in the database
4. H+ + (3R,6E)-nerolidol + NADPH + dioxygen => (3E)-4,8-dimethylnona-1,3,7-triene + but-1-en-3-one + NADP+ + 2 H2O (EC 1.14.13; RXN-8619)
   no enzyme is linked to this step in the database

Genes (5): Zm00027ab212260, Zm00027ab212290, Zm00027ab212300, Zm00027ab234410, Zm00027ab234440
